# Protein translocation > nucleus > nucleocytoplasmic transport > nuclear pore complex (NPC) > outer ring > scaffold nucleoporin (NUP160)

Organism: Malus domestica
Source: MapMan bin assignment (PLAZA 5.0)

Genes assigned to this bin (3):
- MD05G1161100
- MD05G1162400
- MD10G1009800

Identifier: 23.5.1.1.1.1
Parent bin: Protein translocation > nucleus > nucleocytoplasmic transport > nuclear pore complex (NPC) > outer ring
